Organism: Populus trichocarpa
Source: PlantGSEA

Genes (2):
- Potri.001G197400
- Potri.003G033700

Gene set: KEGG_UBIQUITIN_CARBOXYL-TERMINAL_HYDROLASE_14
ubiquitin carboxyl-terminal hydrolase 14
